Isopentenyl diphosphate biosynthesis via DXP pathway in Geobacillus zalihae

Class: Isoprenoid biosynthesis. Proteins placed by automatic annotation (unreviewed entries).

Sub-pathway: isopentenyl diphosphate from 1-deoxy-D-xylulose 5-phosphate
Step 1 of 6: 1-deoxy-D-xylulose-5-phosphate reductoisomerase (EC 1.1.1.267). Genes: dxr (IC807_01880, A0A1V9CT32)
  2-C-methyl-D-erythritol 4-phosphate + NADP(+) = 1-deoxy-D-xylulose 5-phosphate + NADPH + H(+) [RHEA:13717]
Step 2 of 6: 2-C-methyl-D-erythritol 4-phosphate cytidylyltransferase (EC 2.7.7.60). Genes: ispD (IC807_14005, A0A7H1RTA4)
  2-C-methyl-D-erythritol 4-phosphate + CTP + H(+) = 4-CDP-2-C-methyl-D-erythritol + diphosphate [RHEA:13429]
Step 3 of 6: 4-(cytidine 5'-diphospho)-2-C-methyl-D-erythritol kinase (EC 2.7.1.148). Genes: ispE (IC807_13725, A0A1V9C483)
  4-CDP-2-C-methyl-D-erythritol + ATP = 4-CDP-2-C-methyl-D-erythritol 2-phosphate + ADP + H(+) [RHEA:18437]
Step 4 of 6: 2-C-methyl-D-erythritol 2,4-cyclodiphosphate synthase (EC 4.6.1.12). Genes: ispF (IC807_14010, A0A7H1RTA5)
  4-CDP-2-C-methyl-D-erythritol 2-phosphate = 2-C-methyl-D-erythritol 2,4-cyclic diphosphate + CMP [RHEA:23864]
Step 5 of 6: (E)-4-hydroxy-3-methylbut-2-enyl-diphosphate synthase (flavodoxin) (EC 1.17.7.3). Genes: ispG (IC807_08475, A0A7H1RZA8)
  (2E)-4-hydroxy-3-methylbut-2-enyl diphosphate + oxidized [flavodoxin] + H2O + 2 H(+) = 2-C-methyl-D-erythritol 2,4-cyclic diphosphate + reduced [flavodoxin] [RHEA:43604]
Step 6 of 6: 4-hydroxy-3-methylbut-2-enyl diphosphate reductase (EC 1.17.7.4). Genes: ispH (IC807_08530, A0A1V9C7P5)
  isopentenyl diphosphate + 2 oxidized [2Fe-2S]-[ferredoxin] + H2O = (2E)-4-hydroxy-3-methylbut-2-enyl diphosphate + 2 reduced [2Fe-2S]-[ferredoxin] + 2 H(+) [RHEA:24488]
  dimethylallyl diphosphate + 2 oxidized [2Fe-2S]-[ferredoxin] + H2O = (2E)-4-hydroxy-3-methylbut-2-enyl diphosphate + 2 reduced [2Fe-2S]-[ferredoxin] + 2 H(+) [RHEA:24825]
